Organism: Actinidia chinensis
Source: MapMan bin assignment (PLAZA 5.0)

Genes assigned to this bin (1):
- Actinidia21493

MapMan bin: DNA damage response > DNA damage sensing and signalling > DNA damage checkpoint activation > 9-1-1 DNA damage sensor complex > component RAD9
Identifier: 14.1.3.2.1
Parent bin: DNA damage response > DNA damage sensing and signalling > DNA damage checkpoint activation > 9-1-1 DNA damage sensor complex
